Metabolism of amine-derived hormones

Organism: Sus scrofa
Source: Reactome R-SSC-209776; GO: primary metabolic process (GO:0044238)

Inferred computationally, by protein orthology, from the curated human pathway; names of forms and residue numbers follow that pathway's proteins.

Evidence (PubMed): 3297964, 10691773, 16942634

Parent pathway: Amino acid and derivative metabolism
Child pathways:
- Catecholamine biosynthesis
- Thyroxine biosynthesis
- Serotonin and melatonin biosynthesis

Participating genes (sub-pathways included) (22): AANAT, ASMT, CAV1, CGA, DBH, DDC, DIO1, DIO2, DIO3, DUOX1, DUOX2, DUOXA1, DUOXA2, IYD, PNMT, SLC5A5, TH, TPH1, TPH2, TPO, TSHB, TXNDC11